Aminoacyl-tRNA synthetases in Oleidesulfovibrio alaskensis G20

Genome GCF_000012665.1 (Thermodesulfobacteriota); 23 of 26 orthologous groups present.

- AlaS, Alanyl-tRNA synthetase (COG0013; EC 6.1.1.7): DDE_RS10955 (WP_011368247.1, 880 aa)
- AsnS, Aspartyl/asparaginyl-tRNA synthetase (COG0017; EC 6.1.1.22): DDE_RS00405 (WP_011366279.1, 461 aa)
- ArgS, Arginyl-tRNA synthetase (COG0018; EC 6.1.1.19): DDE_RS10560 (WP_011368175.1, 551 aa)
- AspS, Aspartyl-tRNA synthetase (COG0173; EC 6.1.1.12): DDE_RS00050 (WP_011366212.1, 606 aa)
- CysS, Cysteinyl-tRNA synthetase (COG0215; EC 6.1.1.16): DDE_RS09765 (WP_011368021.1, 485 aa)
- GatA, Asp-tRNAAsn/Glu-tRNAGln amidotransferase A subunit or related amidase (COG0154; EC 6.3.5.7): DDE_RS02310 (WP_011366638.1, 498 aa), DDE_RS04620 (WP_011367058.1, 487 aa)
- GatB, Asp-tRNAAsn/Glu-tRNAGln amidotransferase B subunit (COG0064): DDE_RS12045 (WP_011368448.1, 476 aa)
- GatC, Asp-tRNAAsn/Glu-tRNAGln amidotransferase C subunit (COG0721): DDE_RS04625 (WP_011367059.1, 94 aa)
- GlyS, Glycyl-tRNA synthetase beta subunit (COG0751; EC 6.1.1.14): DDE_RS09335 (WP_011367935.1, 696 aa)
- GlyQ, Glycyl-tRNA synthetase alpha subunit (COG0752; EC 6.1.1.14): DDE_RS09340 (WP_011367936.1, 294 aa)
- HisS, Histidyl-tRNA synthetase (COG0124; EC 6.1.1.21): DDE_RS00045 (WP_011366211.1, 417 aa)
- IleS, Isoleucyl-tRNA synthetase (COG0060; EC 6.1.1.5): DDE_RS09860 (WP_011368039.1, 934 aa)
- LeuS, Leucyl-tRNA synthetase (COG0495; EC 6.1.1.4): DDE_RS11245 (WP_011368305.1, 829 aa)
- LysU, Lysyl-tRNA synthetase (class II) (COG1190; EC 6.1.1.6): DDE_RS06155 (WP_034618634.1, 501 aa)
- MetG, Methionyl-tRNA synthetase (COG0143; EC 6.1.1.10): DDE_RS07235 (WP_011367549.1, 642 aa)
- PheS, Phenylalanyl-tRNA synthetase alpha subunit (COG0016; EC 6.1.1.20): DDE_RS12140 (WP_011368467.1, 346 aa)
- PheT, Phenylalanyl-tRNA synthetase beta subunit (COG0072; EC 6.1.1.20): DDE_RS12135 (WP_011368466.1, 800 aa)
- ProS, Prolyl-tRNA synthetase (COG0442; EC 6.1.1.15): DDE_RS10165 (WP_011368097.1, 574 aa)
- SerS, Seryl-tRNA synthetase (COG0172; EC 6.1.1.11): DDE_RS00820 (WP_011366354.1, 427 aa)
- TrpS, Tryptophanyl-tRNA synthetase (COG0180; EC 6.1.1.2): DDE_RS16545 (WP_011369280.1, 329 aa)
- TyrS, Tyrosyl-tRNA synthetase (COG0162; EC 6.1.1.1): DDE_RS00965 (WP_011366381.1, 397 aa)
- ThrS, Threonyl-tRNA synthetase (COG0441; EC 6.1.1.3): DDE_RS12160 (WP_011368471.1, 644 aa)
- ValS, Valyl-tRNA synthetase (COG0525; EC 6.1.1.9): DDE_RS13030 (WP_011368638.1, 883 aa)
Not found in this genome: GRS1 (COG0423), LysS (COG1384), SepRS (COG2024)
